Manes.14G055900 targets
Manihot esculenta, PlantRegMap

Method: promoter scan with the factor's binding motif, no further support

Genes with the motif in their promoter (1427):
Manes.03G153300, Manes.18G044700, Manes.08G146400, Manes.04G163000, Manes.11G126000, Manes.01G158400, Manes.17G034800, Manes.15G171400, Manes.03G180400, Manes.16G097400, Manes.07G104400, Manes.12G015800, Manes.15G046500, Manes.16G122900, Manes.15G085300, Manes.03G202300, Manes.01G101900, Manes.02G105400, Manes.01G110100, Manes.11G057800, Manes.02G102100, Manes.11G027800, Manes.09G175700, Manes.08G108300, Manes.S086200,
Manes.10G023200, Manes.16G113000, Manes.18G113800, Manes.02G183800, Manes.05G107900, Manes.11G048700, Manes.13G126700, Manes.04G023400, Manes.02G198300, Manes.18G138800, Manes.05G162900, Manes.16G023200, Manes.03G153400, Manes.02G158800, Manes.10G130100, Manes.03G203300, Manes.11G033100, Manes.02G004000, Manes.10G063900, Manes.14G129000, Manes.03G192000, Manes.06G057800, Manes.05G041100, Manes.13G022100, Manes.04G125600,
Manes.02G040600, Manes.16G122600, Manes.16G088300, Manes.04G109600, Manes.06G001800, Manes.09G059800, Manes.14G170000, Manes.S076400, Manes.11G100700, Manes.02G197900, Manes.18G126000, Manes.05G001100, Manes.11G077700, Manes.06G032800, Manes.16G079000, Manes.15G118600, Manes.09G153400, Manes.14G014200, Manes.14G111400, Manes.04G124400, Manes.02G113400, Manes.08G092600, Manes.16G110800, Manes.05G148500, Manes.01G006800,
Manes.15G122300, Manes.04G019800, Manes.S069800, Manes.08G068600, Manes.01G243200, Manes.02G223600, Manes.03G199200, Manes.08G127200, Manes.17G101000, Manes.10G015900, Manes.09G017600, Manes.08G035800, Manes.14G082600, Manes.01G272600, Manes.03G189500, Manes.01G243800, Manes.03G153700, Manes.14G105900, Manes.09G073200, Manes.05G038800, Manes.03G045200, Manes.09G183300, Manes.01G259100, Manes.08G058100, Manes.01G007600,
Manes.09G011700, Manes.08G170700, Manes.09G054700, Manes.10G090300, Manes.07G111500, Manes.04G117600, Manes.16G131100, Manes.11G071500, Manes.03G138900, Manes.11G118000, Manes.15G010400, Manes.15G046900, Manes.16G060500, Manes.11G022200, Manes.13G042600, Manes.14G009400, Manes.14G003800, Manes.04G151000, Manes.18G139700, Manes.02G155700, Manes.13G124100, Manes.09G021700, Manes.12G083800, Manes.13G020000, Manes.10G142300,
Manes.09G118500, Manes.08G002000, Manes.13G091600, Manes.11G164100, Manes.01G166500, Manes.03G149900, Manes.16G096500, Manes.12G118900, Manes.16G005000, Manes.09G146100, Manes.05G151200, Manes.08G117000, Manes.01G026000, Manes.04G063700, Manes.14G166700, Manes.06G165200, Manes.03G051100, Manes.11G139100, Manes.18G108400, Manes.18G060400, Manes.03G027600, Manes.02G111200, Manes.18G080500, Manes.12G113000, Manes.06G096700,
Manes.09G096900, Manes.14G142000, Manes.17G028800, Manes.04G106500, Manes.13G006000, Manes.07G130000, Manes.11G136800, Manes.12G083600, Manes.01G153600, Manes.S086100, Manes.02G189100, Manes.15G095100, Manes.01G165900, Manes.05G038200, Manes.03G038000, Manes.02G088400, Manes.11G015700, Manes.05G078400, Manes.02G065900, Manes.14G029900, Manes.03G035200, Manes.11G028100, Manes.09G166700, Manes.08G120300, Manes.13G013100,
Manes.01G008500, Manes.17G071300, Manes.07G057900, Manes.18G042100, Manes.08G103000, Manes.04G094000, Manes.06G124300, Manes.14G152000, Manes.06G108300, Manes.14G107200, Manes.14G039600, Manes.15G038100, Manes.04G065900, Manes.01G226700, Manes.02G021700, Manes.01G042000, Manes.01G022000, Manes.10G091100, Manes.09G070900, Manes.10G089500, Manes.12G128600, Manes.16G099700, Manes.04G163100, Manes.04G114400, Manes.14G138300,
Manes.01G113600, Manes.08G105200, Manes.03G013300, Manes.07G021300, Manes.11G078300, Manes.16G099900, Manes.17G109400, Manes.10G002800, Manes.17G052000, Manes.04G088200, Manes.09G146500, Manes.01G134600, Manes.03G031800, Manes.13G012200, Manes.05G113900, Manes.05G092800, Manes.07G053900, Manes.S065700, Manes.10G107000, Manes.14G144000, Manes.14G114200, Manes.18G000100, Manes.11G030500, Manes.02G127900, Manes.05G046500,
Manes.06G096800, Manes.13G153200, Manes.12G028100, Manes.11G136600, Manes.03G193900, Manes.06G062400, Manes.06G081100, Manes.10G109600, Manes.08G132100, Manes.02G209800, Manes.06G084500, Manes.06G018700, Manes.04G055500, Manes.02G214000, Manes.10G103100, Manes.06G002300, Manes.15G126800, Manes.01G140900, Manes.01G084200, Manes.03G168700, Manes.13G038500, Manes.14G063700, Manes.17G087100, Manes.13G147300, Manes.04G164700,
Manes.10G081100, Manes.05G020400, Manes.08G054500, Manes.01G021100, Manes.16G118800, Manes.14G009300, Manes.06G064700, Manes.02G150000, Manes.05G192900, Manes.13G051900, Manes.09G038900, Manes.01G027200, Manes.01G248300, Manes.01G032600, Manes.01G155500, Manes.17G035800, Manes.16G106600, Manes.10G009600, Manes.15G010000, Manes.05G140300, Manes.06G029200, Manes.07G010600, Manes.13G069800, Manes.14G030300, Manes.03G171800,
Manes.01G195200, Manes.01G222000, Manes.05G020500, Manes.08G003200, Manes.12G127600, Manes.07G020200, Manes.02G165500, Manes.15G162200, Manes.16G049100, Manes.05G125400, Manes.15G002500, Manes.17G103100, Manes.05G074400, Manes.02G071500, Manes.06G121100, Manes.08G106200, Manes.11G045300, Manes.17G018400, Manes.01G100500, Manes.11G082500, Manes.09G060000, Manes.17G101400, Manes.04G123800, Manes.05G207600, Manes.03G194000,
Manes.15G183200, Manes.02G132700, Manes.18G031300, Manes.07G046900, Manes.03G156400, Manes.01G113000, Manes.01G095300, Manes.05G027000, Manes.01G205400, Manes.06G098900, Manes.09G099500, Manes.07G010100, Manes.03G172800, Manes.06G072200, Manes.06G037900, Manes.03G134500, Manes.18G028000, Manes.13G111900, Manes.16G013500, Manes.01G005400, Manes.06G138500, Manes.10G046100, Manes.04G154000, Manes.03G161400, Manes.12G078500,
Manes.10G071100, Manes.01G213900, Manes.02G052200, Manes.02G203200, Manes.14G080200, Manes.08G014100, Manes.07G035500, Manes.01G162100, Manes.13G127500, Manes.13G097000, Manes.S027400, Manes.11G049200, Manes.14G152900, Manes.17G030200, Manes.04G058800, Manes.02G071100, Manes.09G139400, Manes.04G034900, Manes.02G169900, Manes.01G274200, Manes.15G145800, Manes.02G107000, Manes.03G158700, Manes.04G027500, Manes.03G086500,
Manes.06G074900, Manes.16G086200, Manes.15G139300, Manes.07G063900, Manes.04G079300, Manes.04G147200, Manes.02G049600, Manes.18G095200, Manes.16G103700, Manes.02G224100, Manes.08G092200, Manes.S008300, Manes.01G013900, Manes.14G171700, Manes.06G161100, Manes.18G058800, Manes.17G080700, Manes.14G064500, Manes.07G057000, Manes.04G069300, Manes.17G101100, Manes.13G152700, Manes.02G174500, Manes.02G163900, Manes.08G039700,
Manes.01G100700, Manes.16G035700, Manes.07G004700, Manes.02G153700, Manes.07G124400, Manes.03G044300, Manes.05G201100, Manes.14G121600, Manes.13G094300, Manes.14G066400, Manes.08G004800, Manes.17G086300, Manes.16G051900, Manes.14G151700, Manes.11G093000, Manes.06G012500, Manes.S013900, Manes.06G154200, Manes.09G021400, Manes.01G176600, Manes.05G098600, Manes.05G086500, Manes.16G081600, Manes.05G190700, Manes.16G104500,
Manes.06G130900, Manes.14G160900, Manes.15G175800, Manes.05G110000, Manes.01G036500, Manes.01G016300, Manes.04G076500, Manes.11G139300, Manes.02G044100, Manes.12G006700, Manes.09G155000, Manes.12G115100, Manes.15G191800, Manes.08G111600, Manes.02G115200, Manes.03G092900, Manes.01G187000, Manes.05G052300, Manes.05G101600, Manes.14G006300, Manes.15G017200, Manes.03G191400, Manes.06G112000, Manes.10G123300, Manes.16G037100,
Manes.17G001700, Manes.05G070400, Manes.04G038300, Manes.01G097200, Manes.06G148000, Manes.18G007800, Manes.04G029900, Manes.01G123100, Manes.13G066200, Manes.11G036600, Manes.13G126800, Manes.05G085600, Manes.S008500, Manes.02G007800, Manes.16G042200, Manes.02G112800, Manes.12G137500, Manes.16G047300, Manes.09G176000, Manes.13G009500, Manes.11G143300, Manes.01G160600, Manes.10G018200, Manes.13G058600, Manes.08G134200,
Manes.S009800, Manes.15G038300, Manes.01G202600, Manes.15G180300, Manes.14G084100, Manes.18G075200, Manes.09G104800, Manes.11G003400, Manes.03G124800, Manes.02G036100, Manes.03G190100, Manes.01G031700, Manes.04G119400, Manes.05G072000, Manes.14G160400, Manes.S027100, Manes.16G121600, Manes.03G201900, Manes.13G124300, Manes.05G090800, Manes.03G111600, Manes.01G111300, Manes.01G086000, Manes.11G005400, Manes.02G167900,
Manes.15G101400, Manes.08G005400, Manes.17G030500, Manes.12G131000, Manes.04G095200, Manes.18G080900, Manes.03G011100, Manes.17G106800, Manes.16G135100, Manes.07G101900, Manes.12G055600, Manes.02G226700, Manes.S049700, Manes.18G059300, Manes.02G186300, Manes.05G016300, Manes.15G160300, Manes.15G005900, Manes.10G139000, Manes.09G160600, Manes.14G068400, Manes.09G054900, Manes.02G021600, Manes.14G010800, Manes.12G151000,
Manes.13G021100, Manes.16G053100, Manes.13G148500, Manes.12G067400, Manes.14G058800, Manes.15G154900, Manes.01G083500, Manes.07G011000, Manes.09G071200, Manes.S013800, Manes.15G136800, Manes.01G057400, Manes.11G155500, Manes.16G010300, Manes.12G148100, Manes.09G135600, Manes.04G009100, Manes.15G134900, Manes.06G089000, Manes.16G049400, Manes.05G091700, Manes.10G077900, Manes.17G021900, Manes.18G024000, Manes.08G125100,
Manes.13G125200, Manes.16G063300, Manes.17G006400, Manes.06G009800, Manes.15G191100, Manes.13G071600, Manes.15G164900, Manes.01G258600, Manes.02G204900, Manes.12G121700, Manes.08G067000, Manes.14G162600, Manes.12G047700, Manes.08G160200, Manes.04G107800, Manes.06G119000, Manes.13G021700, Manes.01G226400, Manes.17G037400, Manes.12G120600, Manes.01G148400, Manes.06G070500, Manes.08G091300, Manes.13G116800, Manes.16G129500,
Manes.11G156300, Manes.12G074300, Manes.13G019000, Manes.09G060800, Manes.01G219900, Manes.06G028400, Manes.13G074300, Manes.15G018800, Manes.17G080200, Manes.08G058800, Manes.09G034800, Manes.07G092300, Manes.01G230500, Manes.04G029600, Manes.13G124200, Manes.14G095300, Manes.06G081700, Manes.01G217800, Manes.17G087300, Manes.14G103600, Manes.10G111600, Manes.10G088400, Manes.09G167400, Manes.05G177300, Manes.17G001000,
Manes.03G045000, Manes.13G037700, Manes.02G010000, Manes.03G111700, Manes.15G034900, Manes.04G017900, Manes.14G070300, Manes.12G004000, Manes.18G109200, Manes.05G167800, Manes.08G053600, Manes.14G157000, Manes.02G079200, Manes.02G192900, Manes.10G017300, Manes.15G038200, Manes.02G132800, Manes.07G045100, Manes.07G070300, Manes.13G120000, Manes.04G083700, Manes.08G173300, Manes.03G114200, Manes.08G047700, Manes.08G156600,
Manes.13G027500, Manes.18G004200, Manes.03G038700, Manes.07G062100, Manes.11G020800, Manes.S113200, Manes.11G023900, Manes.09G099900, Manes.17G062200, Manes.03G008700, Manes.05G114900, Manes.14G047100, Manes.09G069400, Manes.04G026300, Manes.04G010700, Manes.12G137900, Manes.18G019200, Manes.13G082500, Manes.16G017900, Manes.05G137200, Manes.03G183400, Manes.13G112500, Manes.01G194400, Manes.01G055400, Manes.02G199600,
Manes.03G148600, Manes.12G137200, Manes.01G243700, Manes.12G119000, Manes.03G152500, Manes.07G056300, Manes.08G083100, Manes.16G074600, Manes.07G132000, Manes.01G068000, Manes.05G083700, Manes.03G069200, Manes.13G052200, Manes.13G010700, Manes.18G081000, Manes.07G006200, Manes.01G034500, Manes.15G183000, Manes.05G061100, Manes.14G057800, Manes.18G048600, Manes.03G011200, Manes.06G081200, Manes.16G027900, Manes.16G051200,
Manes.01G232700, Manes.07G127600, Manes.17G091800, Manes.07G007900, Manes.02G102200, Manes.01G166600, Manes.03G210300, Manes.06G023900, Manes.09G091800, Manes.05G068000, Manes.05G025100, Manes.08G153900, Manes.05G033400, Manes.16G138300, Manes.14G141800, Manes.02G041500, Manes.10G085600, Manes.17G118100, Manes.05G134400, Manes.17G013500, Manes.03G153800, Manes.02G217800, Manes.S041600, Manes.06G070100, Manes.15G076400,
Manes.04G124800, Manes.13G054100, Manes.08G136900, Manes.02G001300, Manes.05G027600, Manes.05G197300, Manes.03G208300, Manes.08G020100, Manes.14G062200, Manes.08G098600, Manes.09G165500, Manes.05G041300, Manes.05G204700, Manes.01G037400, Manes.15G102000, Manes.15G081900, Manes.09G018200, Manes.10G139500, Manes.08G053500, Manes.17G077900, Manes.12G121000, Manes.17G051900, Manes.13G026600, Manes.09G145000, Manes.16G131200,
Manes.S094200, Manes.13G094900, Manes.08G095500, Manes.16G130700, Manes.18G006400, Manes.18G105600, Manes.18G029400, Manes.05G163100, Manes.17G118900, Manes.11G140000, Manes.16G012800, Manes.01G006900, Manes.01G220500, Manes.04G100400, Manes.01G191000, Manes.12G015400, Manes.08G083800, Manes.14G126600, Manes.14G106000, Manes.02G107200, Manes.16G087400, Manes.07G088200, Manes.S086300, Manes.08G091800, Manes.15G116000,
Manes.14G127900, Manes.14G020600, Manes.01G239500, Manes.15G065700, Manes.09G148100, Manes.03G009800, Manes.17G122300, Manes.09G001700, Manes.02G108200, Manes.01G184900, Manes.05G179000, Manes.03G173800, Manes.05G138700, Manes.09G010700, Manes.14G049400, Manes.04G118300, Manes.16G109700, Manes.10G133000, Manes.11G047500, Manes.10G115400, Manes.07G066700, Manes.01G274700, Manes.03G175400, Manes.11G140100, Manes.05G106900,
Manes.04G020500, Manes.07G029300, Manes.09G150800, Manes.11G066200, Manes.15G124900, Manes.05G147100, Manes.08G031400, Manes.15G159900, Manes.06G133300, Manes.03G034000, Manes.03G020500, Manes.05G149400, Manes.08G026000, Manes.01G193000, Manes.08G128000, Manes.15G094300, Manes.12G158200, Manes.S017800, Manes.S099200, Manes.05G003300, Manes.14G035800, Manes.01G269900, Manes.16G087500, Manes.03G190000, Manes.14G170800,
Manes.02G058700, Manes.03G061300, Manes.09G009300, Manes.04G029800, Manes.01G017800, Manes.13G092900, Manes.09G178900, Manes.10G028000, Manes.18G030000, Manes.17G072900, Manes.01G220800, Manes.10G038800, Manes.18G138600, Manes.01G128900, Manes.11G091700, Manes.18G038400, Manes.15G133400, Manes.18G118500, Manes.10G145400, Manes.04G024600, Manes.15G013600, Manes.12G115800, Manes.03G091700, Manes.12G026000, Manes.16G015300,
Manes.06G159300, Manes.03G040300, Manes.S112900, Manes.09G137700, Manes.07G063500, Manes.04G133800, Manes.01G255900, Manes.01G118600, Manes.02G007000, Manes.14G091400, Manes.11G071100, Manes.07G000400, Manes.12G124600, Manes.05G181400, Manes.12G130000, Manes.15G083600, Manes.17G014400, Manes.03G064000, Manes.18G040500, Manes.06G092800, Manes.09G035600, Manes.15G175500, Manes.14G141300, Manes.15G124700, Manes.15G061200,
Manes.03G011500, Manes.15G094400, Manes.11G144600, Manes.04G079500, Manes.03G141600, Manes.14G060200, Manes.05G073500, Manes.06G080400, Manes.08G065000, Manes.01G203100, Manes.04G033200, Manes.04G015400, Manes.16G114100, Manes.01G265900, Manes.15G121900, Manes.07G090300, Manes.08G134400, Manes.01G224400, Manes.13G122800, Manes.04G079600, Manes.15G145600, Manes.03G179900, Manes.08G117800, Manes.08G064200, Manes.14G136700,
Manes.18G092200, Manes.06G144600, Manes.14G089700, Manes.12G041000, Manes.04G085700, Manes.01G272400, Manes.12G119900, Manes.01G125600, Manes.S074400, Manes.13G029300, Manes.13G055700, Manes.03G014500, Manes.10G047800, Manes.04G141700, Manes.16G092400, Manes.11G032800, Manes.11G143700, Manes.05G089700, Manes.16G134100, Manes.05G159000, Manes.09G140800, Manes.11G011300, Manes.15G091800, Manes.04G157800, Manes.06G003300,
Manes.11G138600, Manes.06G008600, Manes.03G182000, Manes.06G099100, Manes.01G251400, Manes.12G007600, Manes.16G126300, Manes.14G108800, Manes.09G181900, Manes.08G170100, Manes.08G140400, Manes.13G095700, Manes.04G109800, Manes.12G019600, Manes.10G130700, Manes.02G218300, Manes.16G006100, Manes.16G104800, Manes.18G035700, Manes.17G019900, Manes.01G097000, Manes.02G006900, Manes.02G060800, Manes.06G129200, Manes.16G098700,
Manes.03G117700, Manes.S035700, Manes.04G089300, Manes.02G055400, Manes.15G052400, Manes.09G124300, Manes.12G097200, Manes.11G008500, Manes.15G162000, Manes.13G094500, Manes.11G097300, Manes.01G220700, Manes.13G123000, Manes.06G104400, Manes.01G264600, Manes.13G031900, Manes.01G024700, Manes.01G014600, Manes.05G141500, Manes.13G086600, Manes.05G083100, Manes.02G199000, Manes.03G139600, Manes.10G138400, Manes.05G036400,
Manes.11G112400, Manes.08G089000, Manes.03G113600, Manes.03G178000, Manes.15G038800, Manes.09G182800, Manes.06G104100, Manes.02G080900, Manes.11G089400, Manes.10G152900, Manes.16G053900, Manes.16G024700, Manes.11G034600, Manes.03G187700, Manes.10G139100, Manes.15G075300, Manes.01G114000, Manes.13G127100, Manes.14G070100, Manes.14G043800, Manes.18G056300, Manes.08G161200, Manes.08G174300, Manes.05G036700, Manes.03G061100,
Manes.05G195700, Manes.09G099600, Manes.01G204200, Manes.S052300, Manes.04G069000, Manes.13G149200, Manes.04G142200, Manes.06G055700, Manes.S031600, Manes.02G111100, Manes.04G048600, Manes.09G016600, Manes.08G061400, Manes.16G049200, Manes.01G192600, Manes.13G086300, Manes.03G206300, Manes.16G023700, Manes.14G102300, Manes.07G039200, Manes.17G077100, Manes.04G007300, Manes.01G097300, Manes.02G110800, Manes.12G018100,
Manes.01G262700, Manes.06G117500, Manes.03G134100, Manes.13G010900, Manes.15G132000, Manes.16G110900, Manes.01G244900, Manes.10G139800, Manes.02G182600, Manes.08G114400, Manes.10G134000, Manes.05G053200, Manes.13G050700, Manes.01G067000, Manes.03G209900, Manes.05G128900, Manes.01G265400, Manes.03G090900, Manes.17G042900, Manes.16G083800, Manes.03G183600, Manes.10G040800, Manes.03G050500, Manes.02G118800, Manes.12G048300,
Manes.13G111800, Manes.03G033400, Manes.04G092700, Manes.04G096500, Manes.10G033400, Manes.12G063600, Manes.10G009400, Manes.02G028600, Manes.08G023100, Manes.04G005600, Manes.01G057700, Manes.18G024600, Manes.01G206900, Manes.04G094500, Manes.08G129900, Manes.14G007900, Manes.02G116300, Manes.03G145100, Manes.02G073500, Manes.15G095600, Manes.15G080800, Manes.09G048700, Manes.14G147300, Manes.02G173900, Manes.17G053100,
Manes.13G053000, Manes.15G143700, Manes.17G107600, Manes.14G004200, Manes.16G050800, Manes.10G015300, Manes.04G144600, Manes.16G122800, Manes.03G021800, Manes.12G128200, Manes.06G075100, Manes.13G054800, Manes.06G153700, Manes.06G013200, Manes.11G159000, Manes.04G137000, Manes.13G083500, Manes.16G010500, Manes.13G150700, Manes.05G036300, Manes.11G091100, Manes.11G115900, Manes.01G243100, Manes.18G093800, Manes.05G176400,
Manes.06G134700, Manes.15G152000, Manes.05G143500, Manes.07G136300, Manes.11G119600, Manes.18G122200, Manes.02G069600, Manes.10G111200, Manes.09G065000, Manes.09G088500, Manes.11G125100, Manes.09G064200, Manes.17G057200, Manes.09G173900, Manes.01G043400, Manes.07G046600, Manes.04G065800, Manes.11G036800, Manes.05G068400, Manes.06G062800, Manes.09G158200, Manes.17G005100, Manes.04G023600, Manes.03G039200, Manes.05G198300,
Manes.03G055600, Manes.15G031500, Manes.07G010900, Manes.12G120100, Manes.09G165300, Manes.10G014400, Manes.01G054900, Manes.01G106800, Manes.02G177000, Manes.03G204900, Manes.16G097700, Manes.02G197000, Manes.14G048300, Manes.10G150700, Manes.S070100, Manes.15G050100, Manes.09G002800, Manes.09G001300, Manes.02G056400, Manes.01G152000, Manes.05G074500, Manes.01G203200, Manes.03G134200, Manes.09G154500, Manes.07G065300,
Manes.14G056100, Manes.15G122700, Manes.S080800, Manes.02G192300, Manes.01G210700, Manes.07G072500, Manes.11G106500, Manes.S011400, Manes.16G059900, Manes.02G058600, Manes.12G155800, Manes.01G264800, Manes.17G018000, Manes.11G059000, Manes.16G132600, Manes.14G023200, Manes.14G090100, Manes.15G086500, Manes.06G166100, Manes.05G145700, Manes.08G004400, Manes.03G126400, Manes.S104900, Manes.08G001700, Manes.14G012000,
Manes.13G091500, Manes.09G115100, Manes.08G088300, Manes.16G014100, Manes.16G025000, Manes.16G099800, Manes.08G086100, Manes.12G109500, Manes.18G015400, Manes.02G154100, Manes.02G097300, Manes.10G055700, Manes.07G107500, Manes.03G078800, Manes.14G032400, Manes.08G053100, Manes.02G144300, Manes.S070200, Manes.08G116400, Manes.05G059200, Manes.13G111400, Manes.04G109700, Manes.09G068000, Manes.15G130700, Manes.14G020400,
Manes.02G098100, Manes.09G040800, Manes.05G192800, Manes.08G049300, Manes.18G025600, Manes.14G026900, Manes.18G027100, Manes.07G133200, Manes.08G146100, Manes.05G106800, Manes.11G049500, Manes.17G090300, Manes.05G066900, Manes.07G074900, Manes.09G067000, Manes.16G091300, Manes.16G081200, Manes.S067800, Manes.07G045500, Manes.13G099600, Manes.04G125100, Manes.14G057600, Manes.08G072200, Manes.08G080800, Manes.03G086700,
Manes.16G031100, Manes.06G177300, Manes.10G096400, Manes.09G174100, Manes.04G130800, Manes.03G158600, Manes.06G038500, Manes.02G215700, Manes.11G127500, Manes.02G105800, Manes.08G102900, Manes.02G120000, Manes.17G046700, Manes.02G182000, Manes.02G143400, Manes.18G060300, Manes.15G066800, Manes.01G137100, Manes.15G154800, Manes.13G115000, Manes.07G084100, Manes.06G091100, Manes.14G009200, Manes.02G189800, Manes.01G006600,
Manes.06G155700, Manes.15G085700, Manes.13G071700, Manes.15G077700, Manes.18G081200, Manes.08G041100, Manes.09G183400, Manes.10G097200, Manes.05G113800, Manes.13G066600, Manes.01G254500, Manes.08G152500, Manes.05G049000, Manes.10G110400, Manes.06G005500, Manes.01G196200, Manes.05G057900, Manes.18G125300, Manes.12G056000, Manes.07G049700, Manes.05G171300, Manes.12G070100, Manes.03G061400, Manes.10G135100, Manes.12G082800,
Manes.15G000500, Manes.09G137900, Manes.06G100900, Manes.04G034800, Manes.16G035400, Manes.05G199200, Manes.14G148300, Manes.16G099600, Manes.05G043900, Manes.10G118300, Manes.10G034000, Manes.14G113100, Manes.07G062500, Manes.02G156100, Manes.02G080500, Manes.16G032200, Manes.14G026100, Manes.09G182600, Manes.06G002200, Manes.18G006100, Manes.16G106400, Manes.08G174400, Manes.17G041200, Manes.03G023200, Manes.11G050500,
Manes.01G254400, Manes.14G103300, Manes.08G062100, Manes.06G003500, Manes.03G005800, Manes.04G035800, Manes.16G047800, Manes.02G207600, Manes.17G105300, Manes.15G068100, Manes.02G129300, Manes.01G060900, Manes.16G058200, Manes.05G107000, Manes.15G020400, Manes.15G023300, Manes.07G106100, Manes.07G115000, Manes.05G111600, Manes.03G029000, Manes.13G027000, Manes.12G030100, Manes.11G056900, Manes.08G161000, Manes.10G092100,
Manes.01G252600, Manes.16G070200, Manes.01G153800, Manes.04G047300, Manes.18G036900, Manes.17G007500, Manes.14G079500, Manes.01G066600, Manes.01G139500, Manes.16G100600, Manes.13G039300, Manes.09G125300, Manes.14G039900, Manes.05G155200, Manes.06G159200, Manes.13G138900, Manes.15G099900, Manes.03G117900, Manes.14G059800, Manes.12G002300, Manes.17G063900, Manes.11G028200, Manes.01G134300, Manes.05G171700, Manes.05G057600,
Manes.01G138200, Manes.01G033100, Manes.15G160500, Manes.06G081900, Manes.05G013800, Manes.17G064300, Manes.16G087700, Manes.07G046400, Manes.14G020700, Manes.08G008300, Manes.02G151000, Manes.09G126500, Manes.14G063900, Manes.06G124100, Manes.08G023700, Manes.03G175300, Manes.S050400, Manes.18G022200, Manes.07G048000, Manes.07G047600, Manes.01G096700, Manes.01G140000, Manes.05G183200, Manes.05G090400, Manes.10G011300,
Manes.04G125400, Manes.10G001300, Manes.13G013400, Manes.16G072900, Manes.16G076100, Manes.18G075100, Manes.17G070500, Manes.14G146500, Manes.06G154400, Manes.18G084600, Manes.05G057100, Manes.15G179000, Manes.06G039400, Manes.18G092300, Manes.15G077100, Manes.12G044000, Manes.02G097400, Manes.05G062100, Manes.03G005300, Manes.09G169600, Manes.03G134800, Manes.12G103900, Manes.13G102800, Manes.12G013800, Manes.06G069300,
Manes.15G094200, Manes.S079200, Manes.01G110600, Manes.07G127500, Manes.18G108800, Manes.16G100700, Manes.03G053600, Manes.14G013100, Manes.07G031700, Manes.09G037100, Manes.12G135700, Manes.05G172500, Manes.10G051100, Manes.05G070500, Manes.05G183000, Manes.06G074800, Manes.02G205100, Manes.06G016800, Manes.05G182600, Manes.01G076400, Manes.06G019900, Manes.06G048600, Manes.04G079000, Manes.09G084800, Manes.07G092500,
Manes.02G012500, Manes.02G187000, Manes.04G116300, Manes.16G106500, Manes.12G119100, Manes.03G037100, Manes.16G112900, Manes.01G075900, Manes.01G151500, Manes.09G066500, Manes.09G075900, Manes.12G112600, Manes.17G058000, Manes.17G061900, Manes.09G005600, Manes.01G000600, Manes.03G004600, Manes.11G047600, Manes.01G195100, Manes.04G107200, Manes.01G135800, Manes.11G155700, Manes.04G021100, Manes.11G138400, Manes.05G177700,
Manes.18G082300, Manes.03G132800, Manes.06G005100, Manes.13G050100, Manes.03G023800, Manes.09G174900, Manes.04G082300, Manes.03G027800, Manes.07G097100, Manes.01G036100, Manes.03G150600, Manes.06G045200, Manes.03G145600, Manes.16G109200, Manes.13G147800, Manes.16G104700, Manes.18G109900, Manes.01G210800, Manes.16G099100, Manes.S021400, Manes.S110400, Manes.01G015700, Manes.12G114600, Manes.08G172500, Manes.02G061500,
Manes.12G143800, Manes.13G098800
